Organism: Cochlearius cochlearius. Proteins placed by automatic annotation (unreviewed entries).

Sub-pathway: glutathione from L-cysteine and L-glutamate
Step 1 of 2: glutamate--cysteine ligase (EC 6.3.2.2). Genes: Gclc (COCCOC_R00402, A0A7K8PA92)
  L-cysteine + L-glutamate + ATP = gamma-L-glutamyl-L-cysteine + ADP + phosphate + H(+) [RHEA:13285]
Step 2 of 2: glutathione synthase (EC 6.3.2.3). Genes: Gss (COCCOC_R01331, A0A7K8PST7)
  gamma-L-glutamyl-L-cysteine + glycine + ATP = glutathione + ADP + phosphate + H(+) [RHEA:13557]
  gamma-L-glutamyl-(2S)-2-aminobutanoate + glycine + ATP = ophthalmate + ADP + phosphate + H(+) [RHEA:72075]

Not placed at a step:
Other members. Genes: Gclm (COCCOC_R07639, A0A7K8P756)

Pathway: glutathione biosynthesis (sulfur metabolism) in Cochlearius cochlearius.
